Organism: Mesitornis unicolor. Proteins placed by automatic annotation (unreviewed entries).

Member: thymidylate synthase (EC 2.1.1.45). Genes: N332_12108 (A0A091RPE3)
  dUMP + (6R)-5,10-methylene-5,6,7,8-tetrahydrofolate = 7,8-dihydrofolate + dTMP [RHEA:12104]

Pathway: dTTP biosynthesis (pyrimidine metabolism) in Mesitornis unicolor.
